One subsystem of EMBL GEMs Dolosicoccus paucivorans DSM 15742, a genome-scale metabolic model of Dolosicoccus paucivorans DSM 15742: 32 reactions and 9 genes.
The model file names no subsystems; reactions are grouped by the subsystem or pathway that their identifiers have in BiGG, VMH, KEGG or MetaCyc, so a group may be only a fragment of its pathway.

1. Acetaldehyde reversible transport
   Acetaldehyde [extracellular space] ⇌ Acetaldehyde [cytosol]
   Genes: none (spontaneous)

2. N-acetylneuraminate proton symport
   N-Acetylneuraminate [extracellular space] + H+ [extracellular space] → N-Acetylneuraminate [cytosol] + H+ [cytosol]

3. D arabinose reversible transport
   D Arabinose [extracellular space] ⇌ D Arabinose [cytosol]

4. Benzoate transport (diffusion)
   Benzoate [extracellular space] ⇌ Benzoate [cytosol]
   Genes: none (spontaneous)

5. CO2 transporter via diffusion
   CO2 [extracellular space] ⇌ CO2 [cytosol]
   Genes: none (spontaneous)

6. Carnitine/butyrobetaine antiporter
   Gamma-butyrobetaine [cytosol] + L-Carnitine [extracellular space] → L-Carnitine [cytosol] + Gamma-butyrobetaine [extracellular space]

7. Deoxyadenosine transport in via proton symport
   Deoxyadenosine [extracellular space] + H+ [extracellular space] → Deoxyadenosine [cytosol] + H+ [cytosol]
   Genes: WP_092084999.1

8. M-diaminopimelic acid ABC transport
   ATP [cytosol] + H2O [cytosol] + Meso-2,6-Diaminoheptanedioate [extracellular space] → Meso-2,6-Diaminoheptanedioate [cytosol] + ADP [cytosol] + H+ [cytosol] + Phosphate [cytosol]

9. Deoxycytidine transport in via proton symport
   Deoxycytidine [extracellular space] + H+ [extracellular space] → Deoxycytidine [cytosol] + H+ [cytosol]
   Genes: WP_092084999.1

10. Deoxyribose transport via ABC system
   ATP [cytosol] + H2O [cytosol] + Deoxyribose [extracellular space] → ADP [cytosol] + H+ [cytosol] + Phosphate [cytosol] + Deoxyribose [cytosol]
   Genes: WP_092085723.1 and WP_092085725.1 and WP_092085727.1 and WP_092085729.1

11. Deoxyuridine transport in via proton symport
   Deoxyuridine [extracellular space] + H+ [extracellular space] → Deoxyuridine [cytosol] + H+ [cytosol]
   Genes: WP_092084999.1

12. Ethanolamine transport via diffusion  extracellular
   Ethanolamine [extracellular space] ⇌ Ethanolamine [cytosol]

13. Glyceraldehyde facilitated diffusion
   D-Glyceraldehyde [extracellular space] ⇌ D-Glyceraldehyde [cytosol]
   Genes: WP_092084414.1

14. Glycolate transport via proton symport, reversible
   Glycolate [extracellular space] + H+ [extracellular space] ⇌ Glycolate [cytosol] + H+ [cytosol]

15. Glycerol transport via channel
   Glycerol [cytosol] ⇌ Glycerol [extracellular space]
   Genes: WP_092084414.1

16. Guanine reversible transport via proton symport
   Guanine [extracellular space] + H+ [extracellular space] → Guanine [cytosol] + H+ [cytosol]
   Genes: WP_092086038.1

17. H2O transport via diffusion
   H2O [extracellular space] ⇌ H2O [cytosol]
   Genes: none (spontaneous)

18. H2St
   Hydrogen sulfide [extracellular space] ⇌ Hydrogen sulfide [cytosol]
   Genes: none (spontaneous)

19. Hypoxanthine reversible transport via proton symport
   H+ [extracellular space] + Hypoxanthine [extracellular space] → H+ [cytosol] + Hypoxanthine [cytosol]
   Genes: WP_092086038.1

20. Potassium reversible transport  via proton symport
   H+ [extracellular space] + Potassium [extracellular space] → H+ [cytosol] + Potassium [cytosol]
   Genes: WP_092085902.1

21. Nicotinic acid transport
   Nicotinate [extracellular space] → Nicotinate [cytosol]

22. Sodium proton antiporter (H:NA is 1.5)
   2 Sodium [cytosol] + 3 H+ [extracellular space] → 3 H+ [cytosol] + 2 Sodium [extracellular space]

23. Ammonia reversible transport
   Ammonium [extracellular space] ⇌ Ammonium [cytosol]
   Genes: none (spontaneous)

24. NMN permease
   NMN [extracellular space] → NMN [cytosol]

25. O2 transport  diffusion
   O2 [extracellular space] ⇌ O2 [cytosol]
   Genes: none (spontaneous)

26. Pantothenate sodium symporter
   Sodium [extracellular space] + (R)-Pantothenate [extracellular space] ⇌ Sodium [cytosol] + (R)-Pantothenate [cytosol]

27. L proline reversible transport via proton symport
   H+ [extracellular space] + L-Proline [extracellular space] ⇌ H+ [cytosol] + L-Proline [cytosol]
   Genes: WP_092085820.1

28. Spermidine transport out via proton antiport
   Spermidine [cytosol] + H+ [extracellular space] → H+ [cytosol] + Spermidine [extracellular space]

29. Succinate transport via proton symport
   H+ [extracellular space] + Succinate [extracellular space] ⇌ H+ [cytosol] + Succinate [cytosol]

30. Thiamine transport in via proton symport
   H+ [extracellular space] + Thiamin [extracellular space] → H+ [cytosol] + Thiamin [cytosol]

31. Urea transport via facilitate diffusion
   Urea [extracellular space] ⇌ Urea [cytosol]
   Genes: WP_092084414.1

32. Uridine transport in via proton symport
   H+ [extracellular space] + Uridine [extracellular space] → H+ [cytosol] + Uridine [cytosol]
   Genes: WP_092084999.1

Subsystem: Transport, extracellular